A KEGG organism pathway
Organism: Halorubrum lacusprofundi (Prokaryotes > Archaea > Methanobacteriota > Halorubrum)
Projected from a reference pathway through KEGG orthologs, so not all of it need apply to this organism.

Reaction sequence 1
(1) 5-Amino-6-(1-D-ribitylamino)uracil => 5-Amino-5-(4-hydroxybenzyl)-6-(D-ribitylimino)-5,6-dihydrouracil. 5-Amino-6-(1-D-ribitylamino)uracil + L-Tyrosine + S-Adenosyl-L-methionine <=> 5-Amino-5-(4-hydroxybenzyl)-6-(D-ribitylimino)-5,6-dihydrouracil + Iminoglycine + L-Methionine + 5'-Deoxyadenosine (R12161, EC 2.5.1.147). Catalysed by 5-amino-6-(D-ribitylamino)uracil---L-tyrosine 4-hydroxyphenyl transferase: Hlac_2018.
(2) 5-Amino-5-(4-hydroxybenzyl)-6-(D-ribitylimino)-5,6-dihydrouracil => 7,8-Didemethyl-8-hydroxy-5-deazariboflavin. 5-Amino-5-(4-hydroxybenzyl)-6-(D-ribitylimino)-5,6-dihydrouracil + S-Adenosyl-L-methionine <=> 7,8-Didemethyl-8-hydroxy-5-deazariboflavin + Ammonia + L-Methionine + 5'-Deoxyadenosine (R12162, EC 4.3.1.32). Catalysed by 7,8-didemethyl-8-hydroxy-5-deazariboflavin synthase: Hlac_1894.
(3) New starting compound: (2S)-2-Phospholactate => (2S)-Lactyl-2-diphospho-5'-guanosine. (2S)-2-Phospholactate + GTP <=> (2S)-Lactyl-2-diphospho-5'-guanosine + Diphosphate (R09397, EC 2.7.7.68). Catalysed by 2-phospho-L-lactate/phosphoenolpyruvate guanylyltransferase: Hlac_1893.
(4) (2S)-Lactyl-2-diphospho-5'-guanosine + 7,8-Didemethyl-8-hydroxy-5-deazariboflavin => Coenzyme F420-0. 7,8-Didemethyl-8-hydroxy-5-deazariboflavin + (2S)-Lactyl-2-diphospho-5'-guanosine <=> Coenzyme F420-0 + GMP (R09398, EC 2.7.8.28). Catalysed by LPPG:FO 2-phospho-L-lactate transferase: Hlac_2334.
(5) Coenzyme F420-0 => Coenzyme F420-1. Coenzyme F420-0 + GTP + L-Glutamate <=> Coenzyme F420-1 + GDP + Orthophosphate (R09399, EC 6.3.2.31). Catalysed by coenzyme F420-0:L-glutamate ligase / coenzyme F420-1:gamma-L-glutamate ligase: Hlac_1679.
(6) Coenzyme F420-1 => Coenzyme F420. Coenzyme F420-1 + GTP + L-Glutamate <=> Coenzyme F420 + GDP + Orthophosphate (R09400, EC 6.3.2.34). Catalysed by coenzyme F420-0:L-glutamate ligase / coenzyme F420-1:gamma-L-glutamate ligase: Hlac_1679.

Reaction sequence 2 (genes listed for only part of it)
(1) Glycine => L-Serine. 5,10-Methylenetetrahydrofolate + Glycine + H2O <=> Tetrahydrofolate + L-Serine (R00945, EC 2.1.2.1). Catalysed by glycine hydroxymethyltransferase: Hlac_2034.
(2) L-Serine => Hydroxypyruvate. L-Serine + Glyoxylate <=> Hydroxypyruvate + Glycine (R00588, EC 2.6.1.45). Catalysed by alanine-glyoxylate transaminase / serine-glyoxylate transaminase / serine-pyruvate transaminase: Hlac_1765.
(3) Hydroxypyruvate => D-Glycerate. Reaction R01388. No gene is listed for this step.
(4) D-Glycerate => 2-Phospho-D-glycerate. D-Glycerate + ATP <=> 2-Phospho-D-glycerate + ADP (R08572, EC 2.7.1.165). Catalysed by glycerate 2-kinase: Hlac_0380.
(5) 2-Phospho-D-glycerate <=> Phosphoenolpyruvate. 2-Phospho-D-glycerate <=> Phosphoenolpyruvate + H2O (R00658, EC 4.2.1.11). Catalysed by enolase 1/2/3: Hlac_1825.
(6) Phosphoenolpyruvate => Oxaloacetate. Orthophosphate + Oxaloacetate <=> H2O + Phosphoenolpyruvate + CO2 (R00345, EC 4.1.1.31). Catalysed by phosphoenolpyruvate carboxylase: Hlac_2311.
(7) Oxaloacetate => (S)-Malate. (S)-Malate + NAD+ <=> Oxaloacetate + NADH + H+ (R00342, EC 1.1.1.37). Catalysed by malate dehydrogenase: Hlac_2649.
(8) (S)-Malate => L-Malyl-CoA. Reaction R01256. No gene is listed for this step.
(9) L-Malyl-CoA => Glyoxylate. Reaction R00473. No gene is listed for this step.
(10) Glyoxylate => Glycine. Reaction R00588 (Hlac_1765), as in step 2 of reaction sequence 2.

Reaction sequence 3 (genes listed for only part of it)
(1) 3-Phospho-D-glycerate => 3-Phosphonooxypyruvate. 3-Phospho-D-glycerate + NAD+ <=> 3-Phosphonooxypyruvate + NADH + H+ (R01513, EC 1.1.1.95). Catalysed by D-3-phosphoglycerate dehydrogenase / 2-oxoglutarate reductase: Hlac_2722, Hlac_0393.
(2) 3-Phosphonooxypyruvate => O-Phospho-L-serine. Reaction R04173. No gene is listed for this step.
(3) O-Phospho-L-serine => L-Serine. O-Phospho-L-serine + H2O <=> L-Serine + Orthophosphate (R00582, EC 3.1.3.3). Catalysed by phosphoserine phosphatase: Hlac_2730.

Further reactions
* 5-Formyl-5,6,7,8-tetrahydromethanopterin <=> 5,10-Methenyltetrahydromethanopterin. 5,10-Methenyltetrahydromethanopterin + H2O <=> 5-Formyl-5,6,7,8-tetrahydromethanopterin + H+ (R03464, EC 3.5.4.27). Catalysed by methenyltetrahydromethanopterin cyclohydrolase: Hlac_1693.
* 5,10-Methylenetetrahydromethanopterin => 5-Methyl-5,6,7,8-tetrahydromethanopterin. 5,10-Methylenetetrahydromethanopterin + Reduced coenzyme F420 <=> 5-Methyl-5,6,7,8-tetrahydromethanopterin + Coenzyme F420 (R04464, EC 1.5.98.2). Catalysed by 5,10-methylenetetrahydromethanopterin reductase: Hlac_1680.
* Coenzyme M 7-mercaptoheptanoylthreonine-phosphate heterodisulfide => Coenzyme B + Coenzyme M. Coenzyme B + Coenzyme M + 2 Reduced ferredoxin + 2 CO2 + 2 H+ <=> Coenzyme M 7-mercaptoheptanoylthreonine-phosphate heterodisulfide + 2 Oxidized ferredoxin + 2 Formate (R11944, EC 1.8.98.6). Catalysed by formate dehydrogenase (coenzyme F420) alpha subunit: Hlac_1238.
* Acetate <=> Acetyl-CoA. ATP + Acetate + CoA <=> AMP + Diphosphate + Acetyl-CoA (R00235, EC 6.2.1.1). Catalysed by acetyl-CoA synthetase: Hlac_1304, Hlac_1306, Hlac_0990.
* L-Tyrosine => Tyramine. L-Tyrosine <=> Tyramine + CO2 (R00736, EC 4.1.1.25). Catalysed by tyrosine decarboxylase / aspartate 1-decarboxylase: Hlac_0591.
* (2R)-3-Sulfolactate => 3-Sulfopyruvate. (2R)-3-Sulfolactate + NAD+ <=> 3-Sulfopyruvate + NADH + H+ (R07136, EC 1.1.1.37). Catalysed by malate dehydrogenase: Hlac_2649.
* Glycerone phosphate <=> D-Fructose 1,6-bisphosphate. D-Fructose 1,6-bisphosphate <=> Glycerone phosphate + D-Glyceraldehyde 3-phosphate (R01068, EC 4.1.2.13). Catalysed by fructose-bisphosphate aldolase, class I: Hlac_2459; fructose-bisphosphate aldolase / 2-amino-3,7-dideoxy-D-threo-hept-6-ulosonate synthase: Hlac_1274.
* D-Fructose 1,6-bisphosphate => D-Fructose 6-phosphate. D-Fructose 1,6-bisphosphate + H2O <=> D-Fructose 6-phosphate + Orthophosphate (R00762, EC 3.1.3.11). Catalysed by fructose-1,6-bisphosphatase I: Hlac_2458.
* L-Serine => 5,10-Methylenetetrahydromethanopterin. L-Serine + 5,6,7,8-Tetrahydromethanopterin <=> 5,10-Methylenetetrahydromethanopterin + Glycine + H2O (R09099, EC 2.1.2.1). Catalysed by glycine hydroxymethyltransferase: Hlac_2034.
* 2-Phospho-D-glycerate <=> 3-Phospho-D-glycerate (R01518, EC 5.4.2.12). Catalysed by 2,3-bisphosphoglycerate-independent phosphoglycerate mutase: Hlac_1851.
* Phosphoenolpyruvate => Enolpyruvoyl-2-diphospho-5'-guanosine. Phosphoenolpyruvate + GTP <=> Enolpyruvoyl-2-diphospho-5'-guanosine + Diphosphate (R12646, EC 2.7.7.105). Catalysed by 2-phospho-L-lactate/phosphoenolpyruvate guanylyltransferase: Hlac_1893.
* Enolpyruvoyl-2-diphospho-5'-guanosine + 7,8-Didemethyl-8-hydroxy-5-deazariboflavin => Dehydro coenzyme F420-0. Enolpyruvoyl-2-diphospho-5'-guanosine + 7,8-Didemethyl-8-hydroxy-5-deazariboflavin <=> GMP + Dehydro coenzyme F420-0 (R12648, EC 2.7.8.28). Catalysed by LPPG:FO 2-phospho-L-lactate transferase: Hlac_2334.
* Formate => CO2. Formate + Coenzyme F420 <=> CO2 + Reduced coenzyme F420 (R10797, EC 1.17.98.3). Catalysed by formate dehydrogenase (coenzyme F420) alpha subunit: Hlac_1238.
* Acetyl-CoA => Pyruvate. 2 Reduced ferredoxin + Acetyl-CoA + CO2 + 2 H+ <=> 2 Oxidized ferredoxin + Pyruvate + CoA (R01196, EC 1.2.7.1). Catalysed by pyruvate ferredoxin oxidoreductase alpha subunit: Hlac_0891; pyruvate ferredoxin oxidoreductase beta subunit: Hlac_0890.
* Pyruvate => Phosphoenolpyruvate. ATP + Pyruvate + H2O <=> AMP + Phosphoenolpyruvate + Orthophosphate (R00199, EC 2.7.9.2). Catalysed by pyruvate, water dikinase: Hlac_0592.
* Formaldehyde => Formate. Formaldehyde + NAD+ + H2O <=> Formate + NADH + H+ (R00604, EC 1.2.1.46). Catalysed by glutathione-independent formaldehyde dehydrogenase: Hlac_1837.

Compounds on the reference map, across all species
CO2; Pyruvate; Acetyl-CoA; Acetate; Oxaloacetate; Glycine; Glyoxylate; Formate; L-Serine; Formaldehyde; Phosphoenolpyruvate; L-Tyrosine; D-Fructose 6-phosphate; Tetrahydrofolate; Glycerone phosphate; D-Glyceraldehyde 3-phosphate; Methanol; 5,10-Methylenetetrahydrofolate; (S)-Malate; Hydroxypyruvate; Glycerone; 3-Phospho-D-glycerate; D-Ribulose 5-phosphate; Methylamine; Acetyl phosphate; D-Xylulose 5-phosphate; CO; D-Glycerate; 2-Oxoadipate; D-Fructose 1,6-bisphosphate; Tyramine; Dimethylamine; Trimethylamine; Sulfoacetaldehyde; 2-Phospho-D-glycerate; Methanofuran; Coenzyme F420; Formylmethanofuran; O-Phospho-L-serine; S-Formylglutathione; N-Methyl-L-glutamate; Reduced coenzyme F420; Trimethylamine N-oxide; 5,6,7,8-Tetrahydromethanopterin; 5-Formyl-5,6,7,8-tetrahydromethanopterin; Methane; 3-Phosphonooxypyruvate; Coenzyme M; 2-(Methylthio)ethanesulfonate; 5,10-Methenyltetrahydromethanopterin; L-Malyl-CoA; 5,10-Methylenetetrahydromethanopterin; 5-Methyl-5,6,7,8-tetrahydromethanopterin; Coenzyme B; 5-Amino-6-(1-D-ribitylamino)uracil; Coenzyme M 7-mercaptoheptanoylthreonine-phosphate heterodisulfide; 3-Sulfopyruvate; D-arabino-Hex-3-ulose 6-phosphate; (2R)-O-Phospho-3-sulfolactate; (2R)-3-Sulfolactate; S-(Hydroxymethyl)glutathione; (R)-(Homo)2-citrate; 2-Oxopimelate; 2-Oxosuberate; 7-Oxoheptanoic acid; 7-Mercaptoheptanoic acid; 7-Mercaptoheptanoylthreonine; (-)-threo-Iso(homo)2-citrate; (R)-(Homo)3-citrate; (-)-threo-Iso(homo)3-citrate; 5-Methyl-H4SPT; Tetrahydrosarcinapterin; Coenzyme F420-3; Coenzyme F420-1; Coenzyme F420-0; 7,8-Didemethyl-8-hydroxy-5-deazariboflavin; (2S)-Lactyl-2-diphospho-5'-guanosine; (2S)-2-Phospholactate; cis-(Homo)2-aconitate; cis-(Homo)3-aconitate; gamma-Glutamyltyramine; (5-Formylfuran-3-yl)methyl phosphate; [5-(Aminomethyl)furan-3-yl]methyl phosphate; [5-(Aminomethyl)furan-3-yl]methyl diphosphate; (4-{4-[2-(gamma-L-Glutamylamino)ethyl]phenoxymethyl}furan-2-yl)methanamine; 5-Amino-5-(4-hydroxybenzyl)-6-(D-ribitylimino)-5,6-dihydrouracil; Dehydro coenzyme F420-0; Enolpyruvoyl-2-diphospho-5'-guanosine

This pathway is Methane metabolism - Halorubrum lacusprofundi.
KEGG pathway hla00680
Class: Metabolism > Energy metabolism

Methane is metabolized principally by methanotrophs and methanogens in the global carbon cycle. Methanotrophs consume methane as the only source of carbon, while methanogens produce methane as a metabolic byproduct. Methylotrophs, which are microorganisms that can obtain energy for growth by oxidizing one-carbon compounds, such as methanol and methane, are situated between methanotrophs and methanogens. Methanogens can obtain energy for growth by converting a limited number of substrates to methane under anaerobic conditions. Three types of methanogenic pathways are known: CO2 to methane, methanol to methane, and acetate to methane. Methanogens use 2-mercaptoethanesulfonate (CoM; coenzyme M) as the terminal methyl carrier in methanogenesis and have four enzymes for CoM biosynthesis. Coenzyme B-Coenzyme M heterodisulfide reductase (Hdr), requiring for the final reaction steps of methanogenic pathway, is divided into two types: cytoplasmic HdrABC in most methanogens and membrane-bound HdrED in Methanosarcina species. In methanotrophs and methyltrophs methane is oxidized to form formaldehyde, which is at the diverging point for further oxidation to CO2 for energy source and assimilation for biosynthesis. There are three pathways that convert formaldehyde to C2 or C3 compounds: serine pathway, ribulose monophosphate pathway, and xylulose monophosphate pathway. The first two pathways are found in prokaryotes and the third is found in yeast. As a special case of methylotrophs, various amines can be used as carbon sources in trimethylamine metabolism.

Modules complete in this genome
* F420 biosynthesis, archaea (M00378)

Related pathways
* Glycolysis / Gluconeogenesis; Pentose phosphate pathway; Glycine, serine and threonine metabolism; Lysine biosynthesis; Glyoxylate and dicarboxylate metabolism; Other carbon fixation pathways; Riboflavin metabolism; Folate biosynthesis; Nitrogen metabolism; Sulfur metabolism
